# Ribosome - Volvox carteri f. nagariensis
KEGG pathway vcn03010
Organism: Volvox carteri f. nagariensis (Eukaryotes > Plants > Green algae > Chlorophyceae)
Projected from a reference pathway through KEGG orthologs, so not all of it need apply to this organism.
Class: Genetic Information Processing > Translation

Genes:
  rpsA (VOLCADRAFT_73024): component of cytosolic 80S ribosome and 40S small subunit [K02998]
  rps2 (VOLCADRAFT_109242): component of cytosolic 80S ribosome and 40S small subunit [K02981]
  rps3A (VOLCADRAFT_109707): component of cytosolic 80S ribosome and 40S small subunit [K02984]
  rps4 (VOLCADRAFT_82986): component of cytosolic 80S ribosome and 40S small subunit [K02987]
  rps5 (VOLCADRAFT_120316): component of cytosolic 80S ribosome and 40S small subunit [K02989]
  VOLCADRAFT_127296: ribosomal protein S6 component of cytosolic 80S ribosome and 40S small subunit [K02991]
  rps7 (VOLCADRAFT_73479): component of cytosolic 80S ribosome and 40S small subunit [K02993]
  rps8 (VOLCADRAFT_72506): component of cytosolic 80S ribosome and 40S small subunit [K02995]
  rps9 (VOLCADRAFT_110081): component of cytosolic 80S ribosome and 40S small subunit [K02997]
  rps10 (VOLCADRAFT_121388): component of cytosolic 80S ribosome and 40S small subunit [K02947]
  rps11 (VOLCADRAFT_108961): component of cytosolic 80S ribosome and 40S small subunit [K02949]
  rps12 (VOLCADRAFT_107705): component of cytosolic 80S ribosome and 40S small subunit [K02951]
  rps13 (VOLCADRAFT_77352): component of cytosolic 80S ribosome and 40S small subunit [K02953]
  rps14 (VOLCADRAFT_77431): component of cytosolic 80S ribosome and 40S small subunit [K02955]
  rps15 (VOLCADRAFT_120952): component of cytosolic 80S ribosome and 40S small subunit [K02958]
  rps15A (VOLCADRAFT_56570): component of cytosolic 80S ribosome and 40S small subunit [K02957]
  rps16 (VOLCADRAFT_109027): component of cytosolic 80S ribosome and 40S small subunit [K02960]
  rps17 (VOLCADRAFT_73466): component of cytosolic 80S ribosome and 40S small subunit [K02962]
  VOLCADRAFT_61524: hypothetical protein [K02964]
  rps18 (VOLCADRAFT_78888): component of cytosolic 80S ribosome and 40S small subunit [K02964]
  rps19 (VOLCADRAFT_75391): component of cytosolic 80S ribosome and 40S small subunit [K02966]
  VOLCADRAFT_109739: hypothetical protein [K02969]
  rps20 (VOLCADRAFT_74395): component of cytosolic 80S ribosome and 40S small subunit [K02969]
  rps21 (VOLCADRAFT_74597): component of cytosolic 80S ribosome and 40S small subunit [K02971]
  VOLCADRAFT_79846: hypothetical protein [K02973]
  rps24 (VOLCADRAFT_81535): component of cytosolic 80S ribosome and 40S small subunit [K02974]
  rps25 (VOLCADRAFT_82071): component of cytosolic 80S ribosome and 40S small subunit [K02975]
  rps26 (VOLCADRAFT_74244): component of cytosolic 80S ribosome and 40S small subunit [K02976]
  rps27 (VOLCADRAFT_85510): component of 80S ribosome and 40S small subunit [K02978]
  rps27A (VOLCADRAFT_72486): ribosomal protein S27A component of cytosolic 80S ribosome and 40S small subunit [K02977]
  rps28 (VOLCADRAFT_57913): component of cytosolic 80S ribosome and 40S small subunit [K02979]
  rps29 (VOLCADRAFT_74966): component of cytosolic 80S ribosome and 40S small subunit [K02980]
  rps30 (VOLCADRAFT_78308): component of cytosolic 80S ribosome and 40S small subunit [K02983]
  VOLCADRAFT_78914: hypothetical protein [K14753]
  prpS1 (VOLCADRAFT_83105): plastid/chloroplast ribosomal protein S1 [K02945]
  VOLCADRAFT_99580: hypothetical protein [K02988]
  prpS6 (VOLCADRAFT_107967): plastid/chloroplast ribosomal protein S6 [K02990]
  mrpS7 (VOLCADRAFT_59573): mitochondrial ribosomal protein S7 [K02992]
  VOLCADRAFT_72199: hypothetical protein [K02994]
  mrpS9 (VOLCADRAFT_62957): mitochondrial ribosomal protein S9 [K02996]
  prpS10 (VOLCADRAFT_77457): plastid/chloroplast ribosomal protein S10 [K02946]
  mrpS12 (VOLCADRAFT_104738): mitochondrial ribosomal protein S12 [K02950]
  prpS13 (VOLCADRAFT_121576): plastid/chloroplast ribosomal protein S13 [K02952]
  mrpS14 (VOLCADRAFT_55863): mitochondrial ribosomal protein S14 [K02954]
  mrpS15 (VOLCADRAFT_121542): mitochondrial ribosomal protein S15 [K02956]
  prpS20 (VOLCADRAFT_106320): plastid/chloroplast ribosomal protein S20 [K02968]
  VOLCADRAFT_116092: hypothetical protein [K17408]
  VOLCADRAFT_82361: hypothetical protein [K19032]
  rpl3 (VOLCADRAFT_103864): component of cytosolic 80S ribosome and 60S large subunit [K02925]
  rpl4 (VOLCADRAFT_103563): component of cytosolic 80S ribosome and 60S large subunit [K02930]
  rpl5 (VOLCADRAFT_109737): component of cytosolic 80S ribosome and 60S large subunit [K02932]
  rpl6 (VOLCADRAFT_83175): component of cytosolic 80S ribosome and 60S large subunit [K02934]
  rpl7 (VOLCADRAFT_81255): component of cytosolic 80S ribosome and 60S large subunit [K02937]
  rpl7A (VOLCADRAFT_75780): component of cytosolic 80S ribosome and 60S large subunit [K02936]
  rpl8 (VOLCADRAFT_74803): component of cytosolic 80S ribosome and 60S large subunit [K02938]
  rpl9 (VOLCADRAFT_77293): component of cytosolic 80S ribosome and 60S large subunit [K02940]
  rpl10E (VOLCADRAFT_76448): component of cytosolic 80S ribosome and 60S large subunit [K02866]
  rpl10A (VOLCADRAFT_109777): component of cytosolic 80S ribosome and 60S large subunit [K02865]
  rpl11 (VOLCADRAFT_106793): component of cytosolic 80S ribosome and 60S large subunit [K02868]
  rpl12 (VOLCADRAFT_82216): component of cytosolic 80S ribosome and 60S large subunit [K02870]
  rpl13 (VOLCADRAFT_105571): ribosomal protein L13 component of cytosolic 80S ribosome and 60S large subunit [K02873]
  rpl13A (VOLCADRAFT_75696): component of cytosolic 80S ribosome and 60S large subunit [K02872]
  rpl14 (VOLCADRAFT_59625): ribosomal protein L14 component of cytosolic 80S ribosome and 60S large subunit [K02875]
  rpl15 (VOLCADRAFT_108876): component of cytosolic 80S ribosome and 60S large subunit [K02877]
  rpl17 (VOLCADRAFT_85333): component of cytosolic 80S ribosome and 60S large subunit [K02880]
  rpl18 (VOLCADRAFT_80103): component of cytosolic 80S ribosome and 60S large subunit [K02883]
  rpl18A (VOLCADRAFT_80281): ribosomal protein L18A component of cytosolic 80S ribosome and 60S large subunit [K02882]
  rpl19 (VOLCADRAFT_81642): component of cytosolic 80S ribosome and 60S large subunit [K02885]
  rpl21 (VOLCADRAFT_72356): component of cytosolic 80S ribosome and 60S large subunit [K02889]
  rpl22 (VOLCADRAFT_67685): component of cytosolic 80S ribosome and 60S large subunit [K02891]
  rpl23 (VOLCADRAFT_77611): component of cytosolic 80S ribosome and 60S large subunit [K02894]
  rpl23A (VOLCADRAFT_78075): component of cytosolic 80S ribosome and 60S large subunit [K02893]
  rpl24 (VOLCADRAFT_103897): component of cytosolic 80S ribosome and 60S large subunit [K02896]
  VOLCADRAFT_85581: hypothetical protein [K02896]
  rpl26 (VOLCADRAFT_76074): component of cytosolic 80S ribosome and 60S large subunit [K02898]
  rpl27 (VOLCADRAFT_74313): component of cytosolic 80S ribosome and 60S large subunit [K02901]
  rpl27A (VOLCADRAFT_77145): component of cytosolic 80S ribosome and 60S large subunit [K02900]
  rpl28 (VOLCADRAFT_110075): component of cytosolic 80S ribosome and 60S large subunit [K02903]
  rpl29 (VOLCADRAFT_85396): component of cytosolic 80S ribosome and 60S large subunit [K02905]
  rpl30 (VOLCADRAFT_73734): component of cytosolic 80S ribosome and 60S large subunit [K02908]
  rpl31 (VOLCADRAFT_103828): component of cytosolic 80S ribosome and 60S large subunit [K02910]
  rpl32 (VOLCADRAFT_72833): component of cytosolic 80S ribosome and 60S large subunit [K02912]
  rpl34 (VOLCADRAFT_109734): component of cytosolic 80S ribosome and 60S large subunit [K02915]
  rpl35 (VOLCADRAFT_79206): component of cytosolic 80S ribosome and 60S large subunit [K02918]
  rpl35A (VOLCADRAFT_103447): component of cytosolic 80S ribosome and 60S large subunit [K02917]
  rpl36 (VOLCADRAFT_109213): component of cytosolic 80S ribosome and 60S large subunit [K02920]
  VOLCADRAFT_48983: hypothetical protein [K02922]
  rpl37 (VOLCADRAFT_76128): component of cytosolic 80S ribosome and 60S large subunit [K02922]
  rpl37A (VOLCADRAFT_85711): component of cytosolic 80S ribosome and 60S large subunit [K02921]
  rpl38 (VOLCADRAFT_109950): component of cytosolic 80S ribosome and 60S large subunit [K02923]
  rpl39 (VOLCADRAFT_56741): component of cytosolic 80S ribosome and 60S large subunit [K02924]
  rpl40 (VOLCADRAFT_64049): component of cytosolic 80S ribosome and 60S large subunit [K02927]
  rpl36A (VOLCADRAFT_79404): component of cytosolic 80S ribosome and 60S large subunit [K02929]
  VOLCADRAFT_84328: hypothetical protein [K02941]
  VOLCADRAFT_103521: hypothetical protein [K02942]
  VOLCADRAFT_120883: hypothetical protein [K02943]
  prpL1 (VOLCADRAFT_72710): plastid/chloroplast ribosomal protein L1 [K02863]
  prpL3 (VOLCADRAFT_75415): plastid/chloroplast ribosomal protein L3 [K02906]
  mrpL3 (VOLCADRAFT_83619): mitochondrial ribosomal protein L3 [K02906]
  prpL4 (VOLCADRAFT_77420): plastid/chloroplast ribosomal protein L4 [K02926]
  mrpL4 (VOLCADRAFT_99312): mitochondrial ribosomal protein L4 [K02926]
  prpL6 (VOLCADRAFT_74643): plastid/chloroplast ribosomal protein L6 [K02933]
  VOLCADRAFT_106567: hypothetical protein [K02939]
  prpL9 (VOLCADRAFT_72629): plastid/chloroplast ribosomal protein L9 [K02939]
  prpL10 (VOLCADRAFT_102827): plastid/chloroplast ribosomal protein L10 [K02864]
  mrpL11 (VOLCADRAFT_72309): mitochondrial ribosomal protein L11 [K02867]
  mrpL12 (VOLCADRAFT_79164): mitochondrial ribosomal protein L7/L12 [K02935]
  prpL12 (VOLCADRAFT_80383): plastid/chloroplast ribosomal protein L7/L12 [K02935]
  mrpL13 (VOLCADRAFT_121737): mitochondrial ribosomal protein L13 [K02871]
  prpl13 (VOLCADRAFT_78780): plastid/chloroplast ribosomal protein L13 [K02871]
  VOLCADRAFT_101499: hypothetical protein [K02874]
  VOLCADRAFT_72020: hypothetical protein [K02874]
  prpL15 (VOLCADRAFT_109530): plastid/chloroplast ribosomal protein L15 [K02876]
  VOLCADRAFT_95820: hypothetical protein [K02876]
  VOLCADRAFT_72524: hypothetical protein [K02878]
  prpL17 (VOLCADRAFT_106362): plastid/chloroplast ribosomal protein L17 [K02879]
  mrpL17 (VOLCADRAFT_72886): mitochondrial ribosomal protein L17 [K02879]
  prpL18 (VOLCADRAFT_103908): plastid/chloroplast ribosomal protein L18 [K02881]
  mrpL19 (VOLCADRAFT_105060): mitochondrial ribosomal protein L19 [K02884]
  mrpL20 (VOLCADRAFT_80200): mitochondrial ribosomal protein L20 [K02887]
  mrpL21 (VOLCADRAFT_107158): mitochondrial ribosomal protein L21 [K02888]
  VOLCADRAFT_120913: hypothetical protein [K02895]
  prpL24 (VOLCADRAFT_75290): plastid/chloroplast ribosomal protein L24 [K02895]
  VOLCADRAFT_106036: hypothetical protein [K02897]
  VOLCADRAFT_103957: hypothetical protein [K02899]
  prpL27 (VOLCADRAFT_74086): plastid/chloroplast ribosomal protein L27 [K02899]
  VOLCADRAFT_120673: hypothetical protein [K02902]
  prpL28 (VOLCADRAFT_72556): plastid/chloroplast ribosomal protein L28 [K02902]
  mrpL30 (VOLCADRAFT_79459): mitochondrial ribosomal protein L30 [K02907]
  prpL31 (VOLCADRAFT_73884): plastid/chloroplast ribosomal protein L31 [K02909]
  mrpL33 (VOLCADRAFT_75287): mitochondrial ribosomal protein L33 [K02913]
  prpL34 (VOLCADRAFT_76721): plastid/chloroplast ribosomal protein L34 [K02914]
  prpL35 (VOLCADRAFT_120932): plastid/chloroplast ribosomal protein L35 [K02916]
  mrpL36 (VOLCADRAFT_95605): mitochondrial ribosomal protein L36 [K02919]
  VOLCADRAFT_102883: hypothetical protein [K17424]
  VOLCADRAFT_106869: hypothetical protein [K17426]
  VOLCADRAFT_89087: hypothetical protein [K17428]
  VOLCADRAFT_94480: hypothetical protein [K17435]
